Organism: Pseudoxanthomonas spadix BD-a59. Proteins placed by automatic annotation (unreviewed entries).

Member: dTDP-4-dehydrorhamnose reductase (EC 1.1.1.133). Genes: DSC_02535 (G7UVP3)
  dTDP-beta-L-rhamnose + NADP(+) = dTDP-4-dehydro-beta-L-rhamnose + NADPH + H(+) [RHEA:21796]

Pathway: LPS O-antigen biosynthesis (bacterial outer membrane biogenesis) in Pseudoxanthomonas spadix BD-a59.
